Pentose phosphate pathway in unclassified Ruminococcaceae (metagenomic species pangenome msp_1508)
Subsystem of Gut microbiome atlas model msp_1508, a genome-scale metabolic model of unclassified Ruminococcaceae (metagenomic species pangenome msp_1508). It holds 13 reactions.
The model file names no subsystems; reactions are grouped by the subsystem or pathway that their identifiers have in BiGG, VMH, KEGG or MetaCyc, so a group may be only a fragment of its pathway.

reaction | equation | compartment | EC | gene rule | PMID
ATP:D-ribose 5-phosphotransferase | ATP + D-Ribose -> ADP + ribose-5-phosphate | cytosol | 2.7.1.15 | - | -
ATP:D-ribose-5-phosphate pyrophosphotransferase | ATP + ribose-5-phosphate -> AMP + PRPP | cytosol | 2.7.6.1 | - | -
D-Ribose-5-phosphate ketol-isomerase | ribose-5-phosphate <-> D-Ribulose5-phosphate | cytosol | 5.3.1.6 | - | -
6-Phospho-D-gluconate:NADP+ 2-oxidoreductase (decarboxylating) | NADP + 6-Phospho-D-gluconate <-> NADPH + CO2 + D-Ribulose5-phosphate | cytosol | 1.1.1.44 | - | -
D-Ribose 1,5-phosphomutase | Ribose 1-phosphate <-> ribose-5-phosphate | cytosol | 5.4.2.2, 5.4.2.7 | - | -
beta-D-Glucose:NAD+ 1-oxoreductase | NAD + beta-D-Glucose <-> NADH + H+ + Gluconolactone | cytosol | 1.1.1.47 | - | -
beta-D-Glucose:NADP+ 1-oxoreductase | NADP + beta-D-Glucose <-> NADPH + H+ + Gluconolactone | cytosol | 1.1.1.47 | - | -
ATP:2-dehydro-3-deoxy-D-gluconate 6-phosphotransferase | ATP + 2-keto-3-deoxygluconate -> ADP + 2-Keto-3-deoxy-6-phosphogluconate | cytosol | 2.7.1.45 | - | -
2-dehydro-3-deoxy-D-gluconate-6-phosphate | 2-Keto-3-deoxy-6-phosphogluconate <-> Pyruvate + Glyceraldehyde3-phosphate | cytosol | 4.1.2.14 | - | -
Sedoheptulose-7-phosphate:D-glyceraldehyde-3-phosphate | Glyceraldehyde3-phosphate + Sedoheptulose7-phosphate -> ribose-5-phosphate + D-Xylulose5-phosphate | cytosol | 2.2.1.1 | - | -
beta-D-Glucose-6-phosphate:NADP+ 1-oxoreductase | NADP + beta-D-Glucose 6-phosphate <-> NADPH + H+ + 6-phospho-D-glucono-1-5-lactone | cytosol | 1.1.1.49 | - | -
Deoxyribokinase | ADP + deoxyribose-5-phosphate <-> ATP + Thyminose | cytosol | 2.7.1.15 | - | -
glycerate kinase | ATP + Glycerate -> ADP + 2-Phospho-D-glycerate | cytosol | 2.7.1.31 | - | -